One subsystem of Lelliottia_amnigena_S32_bc32_testmultiplegenomes (TheMEMOLab/SalmonMicrobialGenomeAtlas_SMGA), a genome-scale metabolic model of Lelliottia amnigena: 25 reactions and 37 genes.

1. Deoxyribokinase, EC 2.7.1.15
   ATP + 2-deoxy-D-ribose → 2-deoxy-D-ribose 5-phosphate(2-) + ADP + H+  (cytosol)
   Genes: Lelliottia_amnigena_S32_bc32__testmultiplegenomes.RAST.CDS.2661

2. 2-Deoxy-D-ribose-5-phosphate acetaldehyde-lyase
   2-deoxy-D-ribose 5-phosphate(2-) ⇌ Acetaldehyde + Glyceraldehyde 3-phosphate  (cytosol)
   Genes: Lelliottia_amnigena_S32_bc32__testmultiplegenomes.RAST.CDS.1886 or Lelliottia_amnigena_S32_bc32__testmultiplegenomes.RAST.CDS.1885

3. 2-dehydro-3-deoxy-D-gluconate-6-phosphate
   2-Dehydro-3-deoxy-D-gluconate 6-phosphate ⇌ Glyceraldehyde 3-phosphate + Pyruvate  (cytosol)
   Genes: Lelliottia_amnigena_S32_bc32__testmultiplegenomes.RAST.CDS.5093

4. Transaldolase, EC 2.2.1.2
   Glyceraldehyde 3-phosphate + Sedoheptulose 7-phosphate ⇌ D-Erythrose 4-phosphate + D-Fructose 6-phosphate  (cytosol)
   Genes: Lelliottia_amnigena_S32_bc32__testmultiplegenomes.RAST.CDS.4346 or Lelliottia_amnigena_S32_bc32__testmultiplegenomes.RAST.CDS.4347 or Lelliottia_amnigena_S32_bc32__testmultiplegenomes.RAST.CDS.1850

5. Sedoheptulose 1,7-bisphosphate D-glyceraldehyde-3-phosphate-lyase, EC 4.1.2, 4.1.2.13
   Sedoheptulose 1,7-bisphosphate ⇌ Dihydroxyacetone phosphate + D-Erythrose 4-phosphate  (cytosol)
   Genes: Lelliottia_amnigena_S32_bc32__testmultiplegenomes.RAST.CDS.3736 or Lelliottia_amnigena_S32_bc32__testmultiplegenomes.RAST.CDS.4662

6. Transketolase, EC 2.2.1.1
   D-Erythrose 4-phosphate + D-xylulose 5-phosphate(2-) ⇌ D-Fructose 6-phosphate + Glyceraldehyde 3-phosphate  (cytosol)
   Genes: (Lelliottia_amnigena_S32_bc32__testmultiplegenomes.RAST.CDS.4345 or Lelliottia_amnigena_S32_bc32__testmultiplegenomes.RAST.CDS.4344 or Lelliottia_amnigena_S32_bc32__testmultiplegenomes.RAST.CDS.3733 or Lelliottia_amnigena_S32_bc32__testmultiplegenomes.RAST.CDS.4343 or Lelliottia_amnigena_S32_bc32__testmultiplegenomes.RAST.CDS.3732) or Lelliottia_amnigena_S32_bc32__testmultiplegenomes.RAST.CDS.4466 or Lelliottia_amnigena_S32_bc32__testmultiplegenomes.RAST.CDS.4465

7. Transketolase, EC 2.2.1.1
   alpha-D-Ribose 5-phosphate + D-xylulose 5-phosphate(2-) ⇌ Glyceraldehyde 3-phosphate + Sedoheptulose 7-phosphate  (cytosol)
   Genes: (Lelliottia_amnigena_S32_bc32__testmultiplegenomes.RAST.CDS.4345 or Lelliottia_amnigena_S32_bc32__testmultiplegenomes.RAST.CDS.4344 or Lelliottia_amnigena_S32_bc32__testmultiplegenomes.RAST.CDS.3733 or Lelliottia_amnigena_S32_bc32__testmultiplegenomes.RAST.CDS.4343 or Lelliottia_amnigena_S32_bc32__testmultiplegenomes.RAST.CDS.3732) or Lelliottia_amnigena_S32_bc32__testmultiplegenomes.RAST.CDS.4466 or Lelliottia_amnigena_S32_bc32__testmultiplegenomes.RAST.CDS.4465

8. ATPSedoheptulose 7-phosphate 1-phosphotransferase, EC 2.7.1, 2.7.1.11
   ATP + Sedoheptulose 7-phosphate → ADP + H+ + Sedoheptulose 1,7-bisphosphate  (cytosol)
   Genes: Lelliottia_amnigena_S32_bc32__testmultiplegenomes.RAST.CDS.2766

9. 2-Deoxy-D-Ribose 1-Phosphate 1, 5-Phosphomutase Ec:5.4.2.7
   2-Deoxy-D-ribose 1-phosphate ⇌ 2-deoxy-D-ribose 5-phosphate(2-)  (cytosol)
   Genes: Lelliottia_amnigena_S32_bc32__testmultiplegenomes.RAST.CDS.1882 or Lelliottia_amnigena_S32_bc32__testmultiplegenomes.RAST.CDS.1881 or Lelliottia_amnigena_S32_bc32__testmultiplegenomes.RAST.CDS.1883

10. Glucose 6-Phosphate Dehydrogenase, EC 1.1.1.363, 1.1.1.49
   D-Glucose 6-phosphate + NADP+ ⇌ 6-phospho-D-glucono-1,5-lactone + H+ + NADPH  (cytosol)
   Genes: Lelliottia_amnigena_S32_bc32__testmultiplegenomes.RAST.CDS.5090 or Lelliottia_amnigena_S32_bc32__testmultiplegenomes.RAST.CDS.5091

11. 6-Phosphogluconolactonase, EC 3.1.1.31
   6-phospho-D-glucono-1,5-lactone + H2O → 6-Phospho-D-gluconate + H+  (cytosol)
   Genes: Lelliottia_amnigena_S32_bc32__testmultiplegenomes.RAST.CDS.1071 or Lelliottia_amnigena_S32_bc32__testmultiplegenomes.RAST.CDS.1070

12. 6-phosphogluconate dehydratase, EC 4.2.1.12
   6-Phospho-D-gluconate → 2-Dehydro-3-deoxy-D-gluconate 6-phosphate + H2O  (cytosol)
   Genes: Lelliottia_amnigena_S32_bc32__testmultiplegenomes.RAST.CDS.5092

13. Phosphogluconate Dehydrogenase, EC 1.1.1.351, 1.1.1.44
   6-Phospho-D-gluconate + NADP+ → CO2 + NADPH + D-ribulose 5-phosphate(2-)  (cytosol)
   Genes: Lelliottia_amnigena_S32_bc32__testmultiplegenomes.RAST.CDS.4748 or Lelliottia_amnigena_S32_bc32__testmultiplegenomes.RAST.CDS.4748

14. Ribulose 5-Phosphate 3-Epimerase, EC 5.1.3.1
   D-ribulose 5-phosphate(2-) ⇌ D-xylulose 5-phosphate(2-)  (cytosol)
   Genes: Lelliottia_amnigena_S32_bc32__testmultiplegenomes.RAST.CDS.3143

15. Ribose-5-Phosphate Isomerase, EC 5.3.1.6
   alpha-D-Ribose 5-phosphate ⇌ D-ribulose 5-phosphate(2-)  (cytosol)
   Genes: Lelliottia_amnigena_S32_bc32__testmultiplegenomes.RAST.CDS.3743

16. phosphogluconate dehydrogenase, NAD-dependent
   6-Phospho-D-gluconate + NAD+ → CO2 + NADH + D-ribulose 5-phosphate(2-)  (cytosol)
   Genes: Lelliottia_amnigena_S32_bc32__testmultiplegenomes.RAST.CDS.4748

17. Glucose dehydrogenase (ubiquinone-8 as acceptor)
   D-glucose [extracellular space] + H2O [extracellular space] + Ubiquinone-8 [cytosol] → D-gluconate [extracellular space] + H+ [extracellular space] + Ubiquinol-8 [cytosol]
   Genes: (Lelliottia_amnigena_S32_bc32__testmultiplegenomes.RAST.CDS.989 or Lelliottia_amnigena_S32_bc32__testmultiplegenomes.RAST.CDS.990) or Lelliottia_amnigena_S32_bc32__testmultiplegenomes.RAST.CDS.1721

18. gluconokinase, EC 2.7.1.12
   ATP + D-gluconate → 6-Phospho-D-gluconate + ADP + H+  (cytosol)
   Genes: Lelliottia_amnigena_S32_bc32__testmultiplegenomes.RAST.CDS.3073

19. Phosphopentomutase, EC 5.4.2, 5.4.2.2, 5.4.2.7
   alpha-D-Ribose 1-phosphate ⇌ alpha-D-Ribose 5-phosphate  (cytosol)
   Genes: Lelliottia_amnigena_S32_bc32__testmultiplegenomes.RAST.CDS.1882 or Lelliottia_amnigena_S32_bc32__testmultiplegenomes.RAST.CDS.1881 or Lelliottia_amnigena_S32_bc32__testmultiplegenomes.RAST.CDS.1883

20. Phosphoribosylpyrophosphate Synthetase, EC 2.7.6.1
   ATP + alpha-D-Ribose 5-phosphate ⇌ AMP + H+ + 5-Phospho-alpha-D-ribose 1-diphosphate  (cytosol)
   Genes: Lelliottia_amnigena_S32_bc32__testmultiplegenomes.RAST.CDS.5190

21. ribose-1,5-bisphosphokinase, EC 2.7.4.23
   ATP + D-Ribose 1,5-bisphosphate → ADP + 5-Phospho-alpha-D-ribose 1-diphosphate  (cytosol)
   Genes: Lelliottia_amnigena_S32_bc32__testmultiplegenomes.RAST.CDS.2198

22. Ribokinase, EC 2.7.1.15
   ATP + D-ribose → ADP + H+ + alpha-D-Ribose 5-phosphate  (cytosol)
   Genes: Lelliottia_amnigena_S32_bc32__testmultiplegenomes.RAST.CDS.2661

23. D-Ribulokinase
   ATP + D-ribulose → ADP + H+ + D-ribulose 5-phosphate(2-)  (cytosol)
   Genes: Lelliottia_amnigena_S32_bc32__testmultiplegenomes.RAST.CDS.1800 or Lelliottia_amnigena_S32_bc32__testmultiplegenomes.RAST.CDS.1801

24. L-ribulokinase (L-ribulose), EC 2.7.1.16
   ATP + L-Ribulose → ADP + H+ + L-Ribulose 5-phosphate  (cytosol)
   Genes: Lelliottia_amnigena_S32_bc32__testmultiplegenomes.RAST.CDS.1801 or Lelliottia_amnigena_S32_bc32__testmultiplegenomes.RAST.CDS.1800

25. Xylulokinase, EC 2.7.1.17
   ATP + D-xylulose → ADP + H+ + D-xylulose 5-phosphate(2-)  (cytosol)
   Genes: Lelliottia_amnigena_S32_bc32__testmultiplegenomes.RAST.CDS.2400

Subsystem: Pentose phosphate pathway